β-caryophyllene biosynthesis

Organism: Zea mays CML69
Source: MaizeGDB_E2P2_CML69 E2P2 pathway table (computationally predicted pathway/genome database)

Identifier: PWY-6275
Pathway class: Sesquiterpenoid Biosynthesis
Linked pathways: (2E,6E)-farnesyl diphosphate -> trans, trans-farnesyl diphosphate biosynthesis
Evidence in the reference record: experimental
References: PMID 18574142

Summary (from the reference record of this pathway):
beta-caryophyllene is bicyclic sesquiterpenoid found in the essential oils of Cannabis sativa, Clove and rosemary. The beta-caryophyllene is the first dietary cannabinoid approved by FDA. It selectively binds to the cannabinoid receptor type 1 (CB1) and (CB2). It is used in the treatment regimens of inflamation, pain, osteoporosis and atheroscelerosis [PMID 18574142]. (E)-BCP is identified as a functional nonpsychoactive CB2 receptor ligand in foodstuff and as a macrocyclic antiinflammatory cannabinoid in Cannabis [PMID 18574142]. As a component of clove oil extracted from syzigium, used in herbal medicine to treat pain, it is shown to posses aneasthetic activity [PMID 11482764]. Since it is extensively used as a fragrance chemical in food and cosmetics, its allergen potential was evaluated and shown that it rapidly oxidizes upon exposure to air and the caryophyllene oxide can be a mild skin allergen [PMID 16226832]. The enzyme that catalyzes the cyclization of FPP to form beta-caryophyllene has been characterized from a number of plant species included maize where it has been shown that this trait was lost and regained during cycles of domestication [PMID 18296628].

Steps:
1. (2E,6E)-farnesyl diphosphate => (-)-β-elemene + diphosphate (EC 4.2.3; RXN-8432)
   no enzyme is linked to this step in the database
2. (2E,6E)-farnesyl diphosphate => α-humulene + diphosphate (EC 4.2.3.104; RXN-8415)
   enzyme: alpha-humulene synthase, encoded by Zm00020ab017150, Zm00020ab017530, Zm00020ab042210, Zm00020ab090540, Zm00020ab271140, Zm00020ab282590, Zm00020ab399790, Zm00020ab423430
3. (2E,6E)-farnesyl diphosphate => (-)-β-caryophyllene + diphosphate (EC 4.2.3.57; RXN-8414)
   enzyme: (-)-beta-caryophyllene synthase, encoded by Zm00020ab017150, Zm00020ab017530, Zm00020ab042210, Zm00020ab060810, Zm00020ab090540, Zm00020ab271140, Zm00020ab282590, Zm00020ab399790, Zm00020ab419570, Zm00020ab420750, Zm00020ab423430, Zm00020ab423440, Zm00020ab423450
   follows step 1

Genes (13): Zm00020ab017150, Zm00020ab017530, Zm00020ab042210, Zm00020ab090540, Zm00020ab271140, Zm00020ab282590, Zm00020ab399790, Zm00020ab423430, Zm00020ab060810, Zm00020ab419570, Zm00020ab420750, Zm00020ab423440, Zm00020ab423450
